# SapurV1A.0705s0080 targets

Organism: Salix purpurea
Source: PlantRegMap
Method: promoter motif matches that lie in conserved elements or pass the FunTFBS conservation filter

Targets with a functional binding site (FunTFBS) (538):
SapurV1A.0001s0010, SapurV1A.0001s0310, SapurV1A.0001s0830, SapurV1A.0003s0500, SapurV1A.0003s0650, SapurV1A.0003s0830, SapurV1A.0003s0870, SapurV1A.0004s0530, SapurV1A.0004s0680, SapurV1A.0004s1280, SapurV1A.0004s1300, SapurV1A.0005s0360, SapurV1A.0005s0710, SapurV1A.0006s0620, SapurV1A.0006s0840, SapurV1A.0007s0180, SapurV1A.0007s0750, SapurV1A.0008s1070, SapurV1A.0009s0950, SapurV1A.0010s0470, SapurV1A.0010s0820, SapurV1A.0011s0050, SapurV1A.0011s0310, SapurV1A.0011s0720, SapurV1A.0011s0800,
SapurV1A.0012s0830, SapurV1A.0013s0160, SapurV1A.0013s0270, SapurV1A.0013s0280, SapurV1A.0013s0990, SapurV1A.0013s1130, SapurV1A.0014s0680, SapurV1A.0014s0770, SapurV1A.0014s0810, SapurV1A.0016s0750, SapurV1A.0017s0710, SapurV1A.0017s0800, SapurV1A.0017s0870, SapurV1A.0019s0030, SapurV1A.0021s0370, SapurV1A.0023s0030, SapurV1A.0023s0300, SapurV1A.0023s0500, SapurV1A.0023s0820, SapurV1A.0024s0630, SapurV1A.0025s0280, SapurV1A.0025s0340, SapurV1A.0025s0520, SapurV1A.0027s0060, SapurV1A.0029s0180,
SapurV1A.0032s0190, SapurV1A.0033s0550, SapurV1A.0033s0640, SapurV1A.0035s0090, SapurV1A.0037s0360, SapurV1A.0039s0190, SapurV1A.0039s0590, SapurV1A.0040s0240, SapurV1A.0045s0110, SapurV1A.0047s0410, SapurV1A.0048s0010, SapurV1A.0052s0640, SapurV1A.0053s0180, SapurV1A.0054s0330, SapurV1A.0054s0580, SapurV1A.0055s0140, SapurV1A.0056s0290, SapurV1A.0056s0560, SapurV1A.0056s0770, SapurV1A.0057s0370, SapurV1A.0057s0580, SapurV1A.0058s0420, SapurV1A.0059s0460, SapurV1A.0061s0700, SapurV1A.0064s0190,
SapurV1A.0064s0200, SapurV1A.0064s0210, SapurV1A.0064s0460, SapurV1A.0064s0470, SapurV1A.0065s0330, SapurV1A.0066s0120, SapurV1A.0066s0190, SapurV1A.0067s0070, SapurV1A.0070s0050, SapurV1A.0070s0180, SapurV1A.0070s0740, SapurV1A.0071s0020, SapurV1A.0076s0380, SapurV1A.0076s0390, SapurV1A.0076s0410, SapurV1A.0077s0100, SapurV1A.0077s0310, SapurV1A.0078s0050, SapurV1A.0081s0660, SapurV1A.0083s0060, SapurV1A.0084s0220, SapurV1A.0084s0420, SapurV1A.0084s0500, SapurV1A.0085s0580, SapurV1A.0087s0240,
SapurV1A.0087s0300, SapurV1A.0088s0250, SapurV1A.0089s0080, SapurV1A.0089s0570, SapurV1A.0092s0120, SapurV1A.0094s0240, SapurV1A.0095s0040, SapurV1A.0095s0190, SapurV1A.0096s0030, SapurV1A.0096s0480, SapurV1A.0097s0030, SapurV1A.0100s0240, SapurV1A.0101s0040, SapurV1A.0102s0100, SapurV1A.0102s0280, SapurV1A.0104s0150, SapurV1A.0105s0290, SapurV1A.0105s0330, SapurV1A.0106s0040, SapurV1A.0106s0490, SapurV1A.0108s0150, SapurV1A.0111s0370, SapurV1A.0112s0110, SapurV1A.0113s0110, SapurV1A.0113s0210,
SapurV1A.0118s0300, SapurV1A.0122s0440, SapurV1A.0123s0220, SapurV1A.0125s0180, SapurV1A.0128s0360, SapurV1A.0130s0210, SapurV1A.0130s0250, SapurV1A.0130s0410, SapurV1A.0130s0430, SapurV1A.0130s0480, SapurV1A.0139s0490, SapurV1A.0141s0020, SapurV1A.0141s0300, SapurV1A.0142s0280, SapurV1A.0146s0140, SapurV1A.0148s0160, SapurV1A.0161s0040, SapurV1A.0163s0200, SapurV1A.0163s0210, SapurV1A.0163s0220, SapurV1A.0163s0490, SapurV1A.0166s0390, SapurV1A.0170s0140, SapurV1A.0174s0060, SapurV1A.0174s0240,
SapurV1A.0174s0250, SapurV1A.0175s0280, SapurV1A.0176s0310, SapurV1A.0177s0230, SapurV1A.0183s0150, SapurV1A.0183s0160, SapurV1A.0189s0170, SapurV1A.0189s0300, SapurV1A.0189s0310, SapurV1A.0192s0250, SapurV1A.0196s0040, SapurV1A.0196s0370, SapurV1A.0196s0400, SapurV1A.0198s0090, SapurV1A.0198s0270, SapurV1A.0200s0050, SapurV1A.0202s0300, SapurV1A.0204s0170, SapurV1A.0208s0230, SapurV1A.0211s0010, SapurV1A.0213s0020, SapurV1A.0213s0250, SapurV1A.0213s0350, SapurV1A.0213s0370, SapurV1A.0215s0420,
SapurV1A.0215s0440, SapurV1A.0218s0010, SapurV1A.0218s0140, SapurV1A.0218s0410, SapurV1A.0220s0060, SapurV1A.0220s0490, SapurV1A.0223s0190, SapurV1A.0225s0040, SapurV1A.0225s0250, SapurV1A.0226s0360, SapurV1A.0227s0290, SapurV1A.0231s0230, SapurV1A.0235s0110, SapurV1A.0237s0140, SapurV1A.0242s0040, SapurV1A.0246s0170, SapurV1A.0253s0250, SapurV1A.0254s0080, SapurV1A.0256s0070, SapurV1A.0262s0090, SapurV1A.0263s0080, SapurV1A.0264s0030, SapurV1A.0264s0270, SapurV1A.0264s0330, SapurV1A.0266s0200,
SapurV1A.0266s0280, SapurV1A.0266s0290, SapurV1A.0267s0140, SapurV1A.0268s0080, SapurV1A.0271s0180, SapurV1A.0272s0130, SapurV1A.0275s0070, SapurV1A.0276s0240, SapurV1A.0280s0010, SapurV1A.0283s0330, SapurV1A.0283s0340, SapurV1A.0288s0010, SapurV1A.0289s0040, SapurV1A.0297s0110, SapurV1A.0301s0130, SapurV1A.0306s0090, SapurV1A.0308s0140, SapurV1A.0308s0180, SapurV1A.0310s0030, SapurV1A.0310s0040, SapurV1A.0317s0110, SapurV1A.0320s0030, SapurV1A.0320s0070, SapurV1A.0323s0120, SapurV1A.0326s0050,
SapurV1A.0326s0460, SapurV1A.0327s0140, SapurV1A.0329s0150, SapurV1A.0333s0240, SapurV1A.0336s0070, SapurV1A.0338s0040, SapurV1A.0339s0150, SapurV1A.0344s0260, SapurV1A.0345s0180, SapurV1A.0346s0020, SapurV1A.0349s0110, SapurV1A.0350s0130, SapurV1A.0350s0180, SapurV1A.0353s0130, SapurV1A.0354s0330, SapurV1A.0361s0120, SapurV1A.0365s0070, SapurV1A.0367s0260, SapurV1A.0368s0110, SapurV1A.0368s0240, SapurV1A.0371s0370, SapurV1A.0373s0070, SapurV1A.0379s0020, SapurV1A.0380s0130, SapurV1A.0382s0170,
SapurV1A.0392s0060, SapurV1A.0394s0080, SapurV1A.0394s0090, SapurV1A.0395s0190, SapurV1A.0396s0180, SapurV1A.0400s0170, SapurV1A.0400s0260, SapurV1A.0400s0270, SapurV1A.0402s0190, SapurV1A.0407s0010, SapurV1A.0407s0230, SapurV1A.0407s0270, SapurV1A.0408s0040, SapurV1A.0418s0060, SapurV1A.0418s0280, SapurV1A.0418s0310, SapurV1A.0425s0120, SapurV1A.0426s0040, SapurV1A.0429s0180, SapurV1A.0429s0230, SapurV1A.0429s0240, SapurV1A.0434s0030, SapurV1A.0442s0110, SapurV1A.0442s0120, SapurV1A.0447s0150,
SapurV1A.0449s0150, SapurV1A.0450s0190, SapurV1A.0451s0190, SapurV1A.0452s0180, SapurV1A.0453s0210, SapurV1A.0465s0100, SapurV1A.0468s0270, SapurV1A.0474s0260, SapurV1A.0490s0080, SapurV1A.0493s0210, SapurV1A.0497s0100, SapurV1A.0504s0010, SapurV1A.0504s0080, SapurV1A.0507s0020, SapurV1A.0509s0070, SapurV1A.0514s0190, SapurV1A.0518s0010, SapurV1A.0518s0060, SapurV1A.0522s0080, SapurV1A.0522s0130, SapurV1A.0523s0070, SapurV1A.0529s0120, SapurV1A.0529s0140, SapurV1A.0533s0340, SapurV1A.0533s0350,
SapurV1A.0539s0220, SapurV1A.0546s0020, SapurV1A.0550s0140, SapurV1A.0550s0260, SapurV1A.0558s0080, SapurV1A.0564s0020, SapurV1A.0572s0030, SapurV1A.0574s0200, SapurV1A.0577s0240, SapurV1A.0578s0090, SapurV1A.0588s0040, SapurV1A.0588s0070, SapurV1A.0588s0200, SapurV1A.0595s0160, SapurV1A.0597s0070, SapurV1A.0601s0080, SapurV1A.0601s0130, SapurV1A.0603s0120, SapurV1A.0607s0160, SapurV1A.0608s0190, SapurV1A.0621s0130, SapurV1A.0622s0170, SapurV1A.0623s0060, SapurV1A.0626s0100, SapurV1A.0626s0250,
SapurV1A.0629s0040, SapurV1A.0635s0130, SapurV1A.0637s0140, SapurV1A.0647s0150, SapurV1A.0650s0090, SapurV1A.0652s0060, SapurV1A.0657s0020, SapurV1A.0668s0010, SapurV1A.0668s0230, SapurV1A.0671s0090, SapurV1A.0672s0140, SapurV1A.0681s0090, SapurV1A.0698s0080, SapurV1A.0700s0020, SapurV1A.0700s0110, SapurV1A.0705s0070, SapurV1A.0706s0120, SapurV1A.0711s0070, SapurV1A.0717s0050, SapurV1A.0734s0030, SapurV1A.0737s0060, SapurV1A.0741s0070, SapurV1A.0744s0100, SapurV1A.0752s0010, SapurV1A.0752s0130,
SapurV1A.0761s0090, SapurV1A.0762s0090, SapurV1A.0766s0080, SapurV1A.0766s0090, SapurV1A.0768s0100, SapurV1A.0772s0150, SapurV1A.0792s0010, SapurV1A.0792s0090, SapurV1A.0802s0120, SapurV1A.0803s0040, SapurV1A.0808s0220, SapurV1A.0814s0050, SapurV1A.0835s0040, SapurV1A.0837s0040, SapurV1A.0837s0070, SapurV1A.0843s0160, SapurV1A.0844s0040, SapurV1A.0850s0140, SapurV1A.0857s0010, SapurV1A.0865s0140, SapurV1A.0867s0110, SapurV1A.0869s0090, SapurV1A.0871s0110, SapurV1A.0873s0090, SapurV1A.0878s0100,
SapurV1A.0882s0020, SapurV1A.0895s0060, SapurV1A.0896s0090, SapurV1A.0899s0170, SapurV1A.0901s0080, SapurV1A.0914s0010, SapurV1A.0915s0090, SapurV1A.0917s0110, SapurV1A.0920s0070, SapurV1A.0920s0100, SapurV1A.0925s0060, SapurV1A.0925s0080, SapurV1A.0942s0090, SapurV1A.0943s0050, SapurV1A.0943s0060, SapurV1A.0943s0080, SapurV1A.0950s0040, SapurV1A.0957s0060, SapurV1A.0957s0070, SapurV1A.0960s0090, SapurV1A.0960s0100, SapurV1A.0960s0140, SapurV1A.0961s0140, SapurV1A.0962s0040, SapurV1A.0964s0070,
SapurV1A.0968s0020, SapurV1A.0969s0020, SapurV1A.0970s0120, SapurV1A.0972s0010, SapurV1A.0976s0090, SapurV1A.1002s0080, SapurV1A.1008s0010, SapurV1A.1018s0080, SapurV1A.1029s0010, SapurV1A.1030s0030, SapurV1A.1030s0170, SapurV1A.1038s0070, SapurV1A.1044s0210, SapurV1A.1060s0060, SapurV1A.1086s0120, SapurV1A.1094s0050, SapurV1A.1095s0080, SapurV1A.1110s0050, SapurV1A.1116s0020, SapurV1A.1116s0060, SapurV1A.1118s0100, SapurV1A.1118s0140, SapurV1A.1122s0110, SapurV1A.1135s0090, SapurV1A.1136s0030,
SapurV1A.1142s0050, SapurV1A.1143s0070, SapurV1A.1149s0010, SapurV1A.1156s0110, SapurV1A.1169s0030, SapurV1A.1196s0070, SapurV1A.1197s0170, SapurV1A.1200s0130, SapurV1A.1205s0060, SapurV1A.1211s0090, SapurV1A.1212s0100, SapurV1A.1212s0110, SapurV1A.1212s0160, SapurV1A.1213s0020, SapurV1A.1230s0010, SapurV1A.1236s0080, SapurV1A.1243s0060, SapurV1A.1249s0090, SapurV1A.1253s0040, SapurV1A.1275s0050, SapurV1A.1289s0030, SapurV1A.1299s0020, SapurV1A.1310s0080, SapurV1A.1328s0030, SapurV1A.1336s0070,
SapurV1A.1342s0120, SapurV1A.1355s0090, SapurV1A.1356s0040, SapurV1A.1368s0040, SapurV1A.1382s0050, SapurV1A.1387s0010, SapurV1A.1417s0010, SapurV1A.1430s0010, SapurV1A.1458s0070, SapurV1A.1460s0090, SapurV1A.1463s0030, SapurV1A.1464s0060, SapurV1A.1468s0010, SapurV1A.1475s0100, SapurV1A.1483s0040, SapurV1A.1519s0020, SapurV1A.1537s0010, SapurV1A.1549s0040, SapurV1A.1554s0040, SapurV1A.1568s0020, SapurV1A.1575s0040, SapurV1A.1579s0010, SapurV1A.1594s0010, SapurV1A.1594s0030, SapurV1A.1617s0010,
SapurV1A.1617s0060, SapurV1A.1626s0020, SapurV1A.1630s0010, SapurV1A.1662s0010, SapurV1A.1666s0030, SapurV1A.1686s0090, SapurV1A.1694s0020, SapurV1A.1719s0040, SapurV1A.1734s0030, SapurV1A.1790s0010, SapurV1A.1790s0030, SapurV1A.1800s0050, SapurV1A.1846s0060, SapurV1A.1854s0030, SapurV1A.1868s0020, SapurV1A.1880s0040, SapurV1A.1916s0020, SapurV1A.1925s0010, SapurV1A.1925s0020, SapurV1A.1947s0020, SapurV1A.1959s0020, SapurV1A.1968s0060, SapurV1A.1977s0010, SapurV1A.1980s0010, SapurV1A.2005s0060,
SapurV1A.2063s0030, SapurV1A.2070s0020, SapurV1A.2096s0040, SapurV1A.2108s0020, SapurV1A.2136s0020, SapurV1A.2188s0030, SapurV1A.2197s0050, SapurV1A.2256s0030, SapurV1A.2259s0030, SapurV1A.2273s0040, SapurV1A.2273s0050, SapurV1A.2400s0020, SapurV1A.2426s0010, SapurV1A.2443s0040, SapurV1A.2445s0010, SapurV1A.2511s0010, SapurV1A.2555s0020, SapurV1A.2558s0010, SapurV1A.2595s0030, SapurV1A.2600s0030, SapurV1A.2742s0030, SapurV1A.2748s0010, SapurV1A.2880s0020, SapurV1A.2896s0020, SapurV1A.2925s0010,
SapurV1A.3074s0010, SapurV1A.3081s0020, SapurV1A.3173s0010, SapurV1A.3173s0020, SapurV1A.3333s0010, SapurV1A.3456s0020, SapurV1A.3460s0020, SapurV1A.3728s0010, SapurV1A.3957s0010, SapurV1A.3984s0010, SapurV1A.4008s0010, SapurV1A.4646s0010, SapurV1A.5067s0010

Targets with a motif in a conserved element (579):
SapurV1A.0001s0110, SapurV1A.0001s0500, SapurV1A.0001s0950, SapurV1A.0001s1170, SapurV1A.0001s1280, SapurV1A.0001s1420, SapurV1A.0001s1500, SapurV1A.0001s1940, SapurV1A.0001s1950, SapurV1A.0001s2030, SapurV1A.0002s1180, SapurV1A.0003s0590, SapurV1A.0003s0680, SapurV1A.0003s0720, SapurV1A.0003s0940, SapurV1A.0003s0950, SapurV1A.0004s0650, SapurV1A.0004s0850, SapurV1A.0005s0450, SapurV1A.0005s0460, SapurV1A.0005s0730, SapurV1A.0005s0920, SapurV1A.0005s1120, SapurV1A.0006s0850, SapurV1A.0006s0860,
SapurV1A.0007s0080, SapurV1A.0007s0350, SapurV1A.0007s0940, SapurV1A.0008s0540, SapurV1A.0009s0520, SapurV1A.0009s0880, SapurV1A.0009s0970, SapurV1A.0009s1110, SapurV1A.0009s1160, SapurV1A.0009s1180, SapurV1A.0010s0110, SapurV1A.0010s0590, SapurV1A.0010s0660, SapurV1A.0010s0900, SapurV1A.0013s0240, SapurV1A.0014s1180, SapurV1A.0016s0770, SapurV1A.0016s0900, SapurV1A.0016s0980, SapurV1A.0017s0330, SapurV1A.0018s0200, SapurV1A.0018s0910, SapurV1A.0019s0940, SapurV1A.0020s0460, SapurV1A.0020s0700,
SapurV1A.0021s0310, SapurV1A.0021s0410, SapurV1A.0021s0620, SapurV1A.0021s0990, SapurV1A.0022s0640, SapurV1A.0025s0750, SapurV1A.0027s0660, SapurV1A.0028s0490, SapurV1A.0028s0510, SapurV1A.0029s0280, SapurV1A.0030s0250, SapurV1A.0030s0330, SapurV1A.0031s0110, SapurV1A.0032s0170, SapurV1A.0033s0010, SapurV1A.0034s0190, SapurV1A.0034s0260, SapurV1A.0036s0780, SapurV1A.0036s0790, SapurV1A.0036s1000, SapurV1A.0038s0180, SapurV1A.0038s0480, SapurV1A.0039s0150, SapurV1A.0039s0360, SapurV1A.0039s0370,
SapurV1A.0040s0070, SapurV1A.0040s0170, SapurV1A.0040s0340, SapurV1A.0041s0010, SapurV1A.0041s0820, SapurV1A.0042s0350, SapurV1A.0042s0380, SapurV1A.0043s0600, SapurV1A.0043s0930, SapurV1A.0044s0100, SapurV1A.0044s0180, SapurV1A.0044s0470, SapurV1A.0045s0250, SapurV1A.0045s0730, SapurV1A.0047s0110, SapurV1A.0047s0680, SapurV1A.0049s0110, SapurV1A.0049s0140, SapurV1A.0050s0270, SapurV1A.0051s0240, SapurV1A.0051s0300, SapurV1A.0052s0080, SapurV1A.0052s0100, SapurV1A.0053s0160, SapurV1A.0054s0220,
SapurV1A.0054s0270, SapurV1A.0054s0650, SapurV1A.0055s0170, SapurV1A.0055s0440, SapurV1A.0056s0080, SapurV1A.0056s0480, SapurV1A.0058s0400, SapurV1A.0060s0070, SapurV1A.0060s0520, SapurV1A.0060s0700, SapurV1A.0062s0140, SapurV1A.0062s0300, SapurV1A.0064s0330, SapurV1A.0065s0030, SapurV1A.0065s0050, SapurV1A.0066s0230, SapurV1A.0066s0430, SapurV1A.0068s0680, SapurV1A.0069s0020, SapurV1A.0069s0240, SapurV1A.0070s0880, SapurV1A.0072s0230, SapurV1A.0073s0220, SapurV1A.0073s0320, SapurV1A.0073s0440,
SapurV1A.0077s0410, SapurV1A.0079s0290, SapurV1A.0079s0320, SapurV1A.0080s0540, SapurV1A.0081s0020, SapurV1A.0082s0280, SapurV1A.0082s0290, SapurV1A.0082s0360, SapurV1A.0083s0150, SapurV1A.0083s0520, SapurV1A.0086s0280, SapurV1A.0090s0470, SapurV1A.0090s0790, SapurV1A.0091s0090, SapurV1A.0091s0110, SapurV1A.0093s0260, SapurV1A.0096s0310, SapurV1A.0102s0470, SapurV1A.0107s0360, SapurV1A.0108s0130, SapurV1A.0109s0080, SapurV1A.0110s0470, SapurV1A.0111s0050, SapurV1A.0111s0320, SapurV1A.0112s0200,
SapurV1A.0113s0310, SapurV1A.0116s0050, SapurV1A.0116s0210, SapurV1A.0116s0250, SapurV1A.0118s0430, SapurV1A.0119s0040, SapurV1A.0119s0340, SapurV1A.0119s0410, SapurV1A.0122s0320, SapurV1A.0124s0090, SapurV1A.0124s0350, SapurV1A.0125s0150, SapurV1A.0126s0140, SapurV1A.0128s0390, SapurV1A.0130s0320, SapurV1A.0133s0170, SapurV1A.0133s0230, SapurV1A.0134s0090, SapurV1A.0134s0210, SapurV1A.0135s0180, SapurV1A.0135s0330, SapurV1A.0135s0570, SapurV1A.0137s0170, SapurV1A.0137s0190, SapurV1A.0138s0030,
SapurV1A.0138s0110, SapurV1A.0144s0190, SapurV1A.0144s0310, SapurV1A.0144s0320, SapurV1A.0147s0430, SapurV1A.0149s0240, SapurV1A.0150s0330, SapurV1A.0151s0020, SapurV1A.0152s0340, SapurV1A.0155s0160, SapurV1A.0162s0340, SapurV1A.0162s0390, SapurV1A.0165s0230, SapurV1A.0166s0120, SapurV1A.0166s0460, SapurV1A.0166s0470, SapurV1A.0167s0160, SapurV1A.0168s0160, SapurV1A.0169s0130, SapurV1A.0171s0110, SapurV1A.0176s0230, SapurV1A.0177s0310, SapurV1A.0178s0150, SapurV1A.0180s0230, SapurV1A.0180s0510,
SapurV1A.0181s0070, SapurV1A.0181s0160, SapurV1A.0183s0220, SapurV1A.0184s0020, SapurV1A.0184s0220, SapurV1A.0186s0530, SapurV1A.0189s0220, SapurV1A.0195s0010, SapurV1A.0195s0120, SapurV1A.0195s0240, SapurV1A.0197s0090, SapurV1A.0197s0160, SapurV1A.0198s0080, SapurV1A.0198s0340, SapurV1A.0198s0350, SapurV1A.0200s0260, SapurV1A.0201s0240, SapurV1A.0202s0410, SapurV1A.0205s0180, SapurV1A.0209s0100, SapurV1A.0211s0180, SapurV1A.0214s0300, SapurV1A.0215s0280, SapurV1A.0216s0030, SapurV1A.0216s0370,
SapurV1A.0217s0060, SapurV1A.0218s0370, SapurV1A.0222s0130, SapurV1A.0223s0050, SapurV1A.0223s0370, SapurV1A.0226s0290, SapurV1A.0227s0100, SapurV1A.0228s0320, SapurV1A.0229s0330, SapurV1A.0229s0340, SapurV1A.0229s0350, SapurV1A.0230s0040, SapurV1A.0230s0070, SapurV1A.0230s0100, SapurV1A.0230s0250, SapurV1A.0230s0340, SapurV1A.0231s0010, SapurV1A.0231s0080, SapurV1A.0231s0360, SapurV1A.0232s0020, SapurV1A.0233s0250, SapurV1A.0236s0350, SapurV1A.0237s0120, SapurV1A.0237s0300, SapurV1A.0237s0510,
SapurV1A.0239s0120, SapurV1A.0239s0210, SapurV1A.0239s0380, SapurV1A.0239s0400, SapurV1A.0240s0020, SapurV1A.0240s0100, SapurV1A.0241s0130, SapurV1A.0242s0170, SapurV1A.0246s0090, SapurV1A.0248s0040, SapurV1A.0248s0170, SapurV1A.0248s0220, SapurV1A.0252s0090, SapurV1A.0255s0210, SapurV1A.0258s0280, SapurV1A.0262s0190, SapurV1A.0263s0120, SapurV1A.0263s0150, SapurV1A.0264s0240, SapurV1A.0264s0260, SapurV1A.0264s0450, SapurV1A.0266s0450, SapurV1A.0266s0460, SapurV1A.0266s0500, SapurV1A.0268s0010,
SapurV1A.0268s0230, SapurV1A.0269s0130, SapurV1A.0270s0210, SapurV1A.0276s0030, SapurV1A.0279s0360, SapurV1A.0281s0090, SapurV1A.0285s0230, SapurV1A.0286s0170, SapurV1A.0288s0150, SapurV1A.0289s0180, SapurV1A.0289s0270, SapurV1A.0290s0200, SapurV1A.0292s0170, SapurV1A.0295s0190, SapurV1A.0295s0330, SapurV1A.0306s0070, SapurV1A.0306s0320, SapurV1A.0307s0150, SapurV1A.0317s0040, SapurV1A.0317s0060, SapurV1A.0317s0300, SapurV1A.0319s0110, SapurV1A.0319s0120, SapurV1A.0321s0190, SapurV1A.0322s0070,
SapurV1A.0322s0100, SapurV1A.0322s0240, SapurV1A.0324s0110, SapurV1A.0326s0330, SapurV1A.0326s0340, SapurV1A.0332s0170, SapurV1A.0333s0220, SapurV1A.0335s0110, SapurV1A.0336s0110, SapurV1A.0338s0160, SapurV1A.0342s0100, SapurV1A.0344s0300, SapurV1A.0350s0050, SapurV1A.0352s0190, SapurV1A.0356s0040, SapurV1A.0356s0260, SapurV1A.0359s0270, SapurV1A.0361s0040, SapurV1A.0362s0120, SapurV1A.0368s0330, SapurV1A.0372s0200, SapurV1A.0376s0080, SapurV1A.0378s0180, SapurV1A.0379s0330, SapurV1A.0379s0340,
SapurV1A.0383s0020, SapurV1A.0386s0260, SapurV1A.0387s0170, SapurV1A.0388s0270, SapurV1A.0389s0020, SapurV1A.0390s0300, SapurV1A.0394s0140, SapurV1A.0398s0210, SapurV1A.0408s0090, SapurV1A.0411s0070, SapurV1A.0420s0020, SapurV1A.0420s0190, SapurV1A.0420s0320, SapurV1A.0422s0110, SapurV1A.0432s0100, SapurV1A.0432s0150, SapurV1A.0434s0080, SapurV1A.0439s0150, SapurV1A.0439s0240, SapurV1A.0442s0030, SapurV1A.0445s0080, SapurV1A.0458s0050, SapurV1A.0460s0090, SapurV1A.0460s0160, SapurV1A.0463s0040,
SapurV1A.0465s0180, SapurV1A.0475s0070, SapurV1A.0476s0090, SapurV1A.0477s0010, SapurV1A.0477s0260, SapurV1A.0480s0300, SapurV1A.0492s0160, SapurV1A.0495s0050, SapurV1A.0502s0190, SapurV1A.0502s0200, SapurV1A.0507s0230, SapurV1A.0515s0060, SapurV1A.0516s0050, SapurV1A.0521s0140, SapurV1A.0531s0050, SapurV1A.0535s0060, SapurV1A.0537s0090, SapurV1A.0539s0130, SapurV1A.0539s0140, SapurV1A.0541s0060, SapurV1A.0554s0060, SapurV1A.0557s0280, SapurV1A.0561s0180, SapurV1A.0565s0030, SapurV1A.0568s0020,
SapurV1A.0573s0210, SapurV1A.0575s0020, SapurV1A.0577s0170, SapurV1A.0578s0110, SapurV1A.0580s0040, SapurV1A.0582s0060, SapurV1A.0589s0140, SapurV1A.0593s0060, SapurV1A.0594s0120, SapurV1A.0597s0120, SapurV1A.0604s0280, SapurV1A.0608s0080, SapurV1A.0609s0150, SapurV1A.0610s0070, SapurV1A.0615s0200, SapurV1A.0616s0110, SapurV1A.0619s0110, SapurV1A.0620s0150, SapurV1A.0621s0140, SapurV1A.0623s0030, SapurV1A.0623s0040, SapurV1A.0628s0040, SapurV1A.0643s0060, SapurV1A.0659s0080, SapurV1A.0661s0150,
SapurV1A.0669s0100, SapurV1A.0673s0140, SapurV1A.0676s0060, SapurV1A.0699s0230, SapurV1A.0707s0120, SapurV1A.0716s0160, SapurV1A.0719s0070, SapurV1A.0720s0170, SapurV1A.0722s0110, SapurV1A.0728s0010, SapurV1A.0739s0140, SapurV1A.0757s0180, SapurV1A.0766s0150, SapurV1A.0767s0040, SapurV1A.0768s0030, SapurV1A.0769s0130, SapurV1A.0778s0040, SapurV1A.0779s0120, SapurV1A.0790s0200, SapurV1A.0796s0070, SapurV1A.0798s0110, SapurV1A.0802s0270, SapurV1A.0804s0090, SapurV1A.0804s0110, SapurV1A.0805s0050,
SapurV1A.0805s0160, SapurV1A.0810s0190, SapurV1A.0814s0020, SapurV1A.0816s0020, SapurV1A.0817s0090, SapurV1A.0828s0030, SapurV1A.0828s0060, SapurV1A.0829s0040, SapurV1A.0836s0010, SapurV1A.0838s0030, SapurV1A.0841s0100, SapurV1A.0846s0210, SapurV1A.0850s0110, SapurV1A.0863s0070, SapurV1A.0869s0050, SapurV1A.0874s0090, SapurV1A.0890s0080, SapurV1A.0890s0100, SapurV1A.0916s0040, SapurV1A.0917s0050, SapurV1A.0919s0090, SapurV1A.0921s0080, SapurV1A.0923s0070, SapurV1A.0925s0070, SapurV1A.0927s0070,
SapurV1A.0928s0030, SapurV1A.0939s0060, SapurV1A.0946s0050, SapurV1A.0948s0020, SapurV1A.0949s0030, SapurV1A.0956s0060, SapurV1A.0984s0140, SapurV1A.1005s0020, SapurV1A.1022s0090, SapurV1A.1026s0110, SapurV1A.1056s0060, SapurV1A.1057s0050, SapurV1A.1081s0090, SapurV1A.1083s0140, SapurV1A.1085s0050, SapurV1A.1088s0050, SapurV1A.1122s0080, SapurV1A.1123s0050, SapurV1A.1129s0030, SapurV1A.1146s0020, SapurV1A.1167s0070, SapurV1A.1185s0070, SapurV1A.1188s0070, SapurV1A.1190s0010, SapurV1A.1210s0090,
SapurV1A.1220s0070, SapurV1A.1222s0050, SapurV1A.1241s0090, SapurV1A.1243s0050, SapurV1A.1249s0080, SapurV1A.1252s0020, SapurV1A.1258s0140, SapurV1A.1271s0010, SapurV1A.1287s0050, SapurV1A.1302s0010, SapurV1A.1302s0050, SapurV1A.1311s0090, SapurV1A.1313s0110, SapurV1A.1318s0060, SapurV1A.1325s0010, SapurV1A.1336s0010, SapurV1A.1412s0080, SapurV1A.1428s0060, SapurV1A.1430s0080, SapurV1A.1444s0040, SapurV1A.1450s0070, SapurV1A.1463s0020, SapurV1A.1473s0020, SapurV1A.1477s0050, SapurV1A.1480s0100,
SapurV1A.1488s0030, SapurV1A.1527s0020, SapurV1A.1554s0020, SapurV1A.1557s0040, SapurV1A.1564s0060, SapurV1A.1579s0050, SapurV1A.1582s0030, SapurV1A.1617s0070, SapurV1A.1671s0060, SapurV1A.1699s0040, SapurV1A.1719s0060, SapurV1A.1722s0010, SapurV1A.1725s0030, SapurV1A.1733s0020, SapurV1A.1759s0030, SapurV1A.1771s0010, SapurV1A.1781s0030, SapurV1A.1797s0020, SapurV1A.2003s0070, SapurV1A.2030s0020, SapurV1A.2055s0010, SapurV1A.2059s0010, SapurV1A.2097s0020, SapurV1A.2097s0030, SapurV1A.2162s0020,
SapurV1A.2163s0010, SapurV1A.2175s0020, SapurV1A.2191s0020, SapurV1A.2196s0010, SapurV1A.2264s0010, SapurV1A.2264s0030, SapurV1A.2286s0020, SapurV1A.2291s0010, SapurV1A.2316s0010, SapurV1A.2317s0030, SapurV1A.2326s0010, SapurV1A.2362s0030, SapurV1A.2412s0040, SapurV1A.2418s0010, SapurV1A.2516s0030, SapurV1A.2581s0030, SapurV1A.2618s0010, SapurV1A.2632s0020, SapurV1A.2641s0040, SapurV1A.2656s0030, SapurV1A.2696s0020, SapurV1A.2753s0030, SapurV1A.2774s0010, SapurV1A.2785s0010, SapurV1A.2868s0030,
SapurV1A.2916s0010, SapurV1A.2928s0020, SapurV1A.2969s0010, SapurV1A.2993s0010, SapurV1A.3018s0010, SapurV1A.3057s0010, SapurV1A.3077s0010, SapurV1A.3199s0020, SapurV1A.3225s0010, SapurV1A.3281s0010, SapurV1A.3295s0010, SapurV1A.3395s0010, SapurV1A.3401s0030, SapurV1A.3456s0010, SapurV1A.3510s0010, SapurV1A.3518s0010, SapurV1A.3561s0010, SapurV1A.3590s0010, SapurV1A.3675s0030, SapurV1A.3722s0010, SapurV1A.3804s0010, SapurV1A.3907s0010, SapurV1A.3982s0010, SapurV1A.4018s0010, SapurV1A.4071s0010,
SapurV1A.4118s0010, SapurV1A.4146s0010, SapurV1A.4177s0010, SapurV1A.4223s0010
